A KEGG organism pathway
Organism: Candidatus Solibacter usitatus (Prokaryotes > Bacteria > Acidobacteriota > Solibacter)
The steps and any description are KEGG's general ones. This genome's genes are matched to them by orthology.

## Reaction sequence 1 (genes listed for only part of it)
1. Malonyl-[acyl-carrier protein] => Malonyl-[acp] methyl ester. Reaction R09543. No gene is listed for this step.
2. Malonyl-[acp] methyl ester => 3-Ketoglutaryl-[acp] methyl ester. Malonyl-[acp] methyl ester + Malonyl-[acyl-carrier protein] <=> 3-Ketoglutaryl-[acp] methyl ester + CO2 + Acyl-carrier protein (R10115, EC 2.3.1.179). Catalysed by 3-oxoacyl-[acyl-carrier-protein] synthase II: Acid_1167, Acid_1914, Acid_3547.
3. 3-Ketoglutaryl-[acp] methyl ester => 3-Hydroxyglutaryl-[acp] methyl ester. 3-Ketoglutaryl-[acp] methyl ester + NADPH + H+ <=> 3-Hydroxyglutaryl-[acp] methyl ester + NADP+ (R10116, EC 1.1.1.100). Catalysed by 3-oxoacyl-[acyl-carrier protein] reductase: Acid_1362, Acid_1383, Acid_1849, Acid_2442, Acid_2700, Acid_3944, Acid_3962, Acid_4255, Acid_6580, Acid_7390, Acid_7473.
4. 3-Hydroxyglutaryl-[acp] methyl ester => Enoylglutaryl-[acp] methyl ester. 3-Hydroxyglutaryl-[acp] methyl ester <=> Enoylglutaryl-[acp] methyl ester + H2O (R10117, EC 4.2.1.59). Catalysed by 3-hydroxyacyl-[acyl-carrier-protein] dehydratase: Acid_6202.
5. Enoylglutaryl-[acp] methyl ester => Glutaryl-[acp] methyl ester. Enoylglutaryl-[acp] methyl ester + NADPH + H+ <=> Glutaryl-[acp] methyl ester + NADP+ (R10118, EC 1.3.1.10). Catalysed by enoyl-[acyl-carrier protein] reductase I: Acid_7802.
6. Glutaryl-[acp] methyl ester => 3-Ketopimeloyl-[acp] methyl ester. Glutaryl-[acp] methyl ester + Malonyl-[acyl-carrier protein] <=> 3-Ketopimeloyl-[acp] methyl ester + CO2 + Acyl-carrier protein (R10119, EC 2.3.1.179). Catalysed by 3-oxoacyl-[acyl-carrier-protein] synthase II: Acid_1167, Acid_1914, Acid_3547.
7. 3-Ketopimeloyl-[acp] methyl ester => 3-Hydroxypimeloyl-[acp] methyl ester. 3-Ketopimeloyl-[acp] methyl ester + NADPH + H+ <=> 3-Hydroxypimeloyl-[acp] methyl ester + NADP+ (R10120, EC 1.1.1.100). Catalysed by 3-oxoacyl-[acyl-carrier protein] reductase: Acid_1362, Acid_1383, Acid_1849, Acid_2442, Acid_2700, Acid_3944, Acid_3962, Acid_4255, Acid_6580, Acid_7390, Acid_7473.
8. 3-Hydroxypimeloyl-[acp] methyl ester => Enoylpimeloyl-[acp] methyl ester. 3-Hydroxypimeloyl-[acp] methyl ester <=> Enoylpimeloyl-[acp] methyl ester + H2O (R10121, EC 4.2.1.59). Catalysed by 3-hydroxyacyl-[acyl-carrier-protein] dehydratase: Acid_6202.
9. Enoylpimeloyl-[acp] methyl ester => Pimeloyl-[acyl-carrier protein] methyl ester. Enoylpimeloyl-[acp] methyl ester + NADPH + H+ <=> Pimeloyl-[acyl-carrier protein] methyl ester + NADP+ (R10122, EC 1.3.1.10). Catalysed by enoyl-[acyl-carrier protein] reductase I: Acid_7802.
10. Pimeloyl-[acyl-carrier protein] methyl ester => Pimeloyl-[acyl-carrier protein]. Reaction R09725. No gene is listed for this step.

## Further reactions
* Biotin => Biotinyl-5'-AMP. ATP + Biotin <=> Diphosphate + Biotinyl-5'-AMP (R01074, EC 6.3.4.15). Catalysed by BirA family transcriptional regulator, biotin operon repressor / biotin---[acetyl-CoA-carboxylase] ligase: Acid_7559.
* Biotinyl-5'-AMP => Holo-[carboxylase]. Biotinyl-5'-AMP + Apo-[carboxylase] <=> AMP + Holo-[carboxylase] (R05145, EC 6.3.4.15). Catalysed by BirA family transcriptional regulator, biotin operon repressor / biotin---[acetyl-CoA-carboxylase] ligase: Acid_7559.

This pathway is Biotin metabolism - Candidatus Solibacter usitatus.
KEGG pathway sus00780
Class: Metabolism > Metabolism of cofactors and vitamins

Biotin (vitamin H or vitamin B7) is the essential cofactor of biotin-dependent carboxylases, such as pyruvate carboxylase and acetyl-CoA carboxylase. Mammals cannot synthesize biotin, while in bacteria, fungi, and plants it is synthesized from pimelate thioester through different pathways. In E. coli and many organisms, pimelate thioester is derived from malonyl-ACP. The pathway starts with the methylation to malonyl-ACP methyl ester, followed by the fatty acid chain elongation cycle to form pimeloyl-ACP methyl ester, which is then demethylated to form pimeloyl-ACP. Pimeloyl-ACP is converted to biotin through the final four steps in the biotin bicyclic ring assembly, which are conserved among biotin-producing organisms. In B. subtilis, biotin is derived from pimeloyl-ACP formed by oxidative cleavage of long-chain acyl-ACPs. Some bacteria synthesize biotin from pimeloyl-CoA derived from pimelate. Biotin is covalently attached to biotin-dependent carboxylase by biotin protein ligase, also known as holocarboxylase synthase in mammals, to form an active holocarboxylase. After degradation of the biotinylated carboxylase into biocytin, it is further degraded by biotinidase to release free biotin, which is recycled in holocarboxylase synthesis. Biotin is catabolized by beta-oxidation of the valeric acid side chain or oxidation of sulfur in the heterocyclic ring.
